A KEGG organism pathway
Organism: Thermus oshimai (Prokaryotes > Bacteria > Deinococcota > Thermus)
The steps and any description are KEGG's general ones. This genome's genes are matched to them by orthology.

[Reaction sequence 1]
1. Chorismate => 3-[(1-Carboxyvinyl)oxy]benzoate. Chorismate <=> 3-[(1-Carboxyvinyl)oxy]benzoate + H2O (R10666, EC 4.2.1.151). Catalysed by chorismate dehydratase: Theos_0579.
2. 3-[(1-Carboxyvinyl)oxy]benzoate => 6-Amino-6-deoxyfutalosine. S-Adenosyl-L-methionine + 3-[(1-Carboxyvinyl)oxy]benzoate + H2O <=> 6-Amino-6-deoxyfutalosine + L-Methionine + HCO3- (R10667, EC 2.5.1.120). Catalysed by aminodeoxyfutalosine synthase: Theos_0580.
3. 6-Amino-6-deoxyfutalosine => Futalosine. 6-Amino-6-deoxyfutalosine + H2O <=> Futalosine + Ammonia (R10695, EC 3.5.4.40). Catalysed by aminodeoxyfutalosine deaminase: Theos_1558.
4. Futalosine => Dehypoxanthine futalosine. Futalosine + H2O <=> Dehypoxanthine futalosine + Hypoxanthine (R08587, EC 3.2.2.26). Catalysed by futalosine hydrolase: Theos_0782.
5. Dehypoxanthine futalosine => Cyclic dehypoxanthine futalosine. Dehypoxanthine futalosine + S-Adenosyl-L-methionine <=> Cyclic dehypoxanthine futalosine + 5'-Deoxyadenosine + L-Methionine (R08588, EC 1.21.98.1). Catalysed by cyclic dehypoxanthinyl futalosine synthase: Theos_0619.
6. Cyclic dehypoxanthine futalosine => 1,4-Dihydroxy-6-naphthoate. Cyclic dehypoxanthine futalosine <=> 1,4-Dihydroxy-6-naphthoate + Glycerone (R08589, EC 4.1.99.29). Catalysed by 5,8-dihydroxy-2-naphthoate synthase: Theos_0633.

[Further reactions]
  (1R,6R)-6-Hydroxy-2-succinylcyclohexa-2,4-diene-1-carboxylate => 2-Succinylbenzoate. 2-Succinylbenzoate + H2O <=> (1R,6R)-6-Hydroxy-2-succinylcyclohexa-2,4-diene-1-carboxylate (R04031, EC 4.2.1.113). Catalysed by o-succinylbenzoate synthase: Theos_1556.
  1,4-Dihydroxy-2-naphthoyl-CoA => 1,4-Dihydroxy-2-naphthoate. 1,4-Dihydroxy-2-naphthoyl-CoA + H2O <=> 1,4-Dihydroxy-2-naphthoate + CoA (R07262, EC 3.1.2.28). Catalysed by 1,4-dihydroxy-2-naphthoyl-CoA hydrolase: Theos_1710.
  4-Hydroxybenzoate + all-trans-Polyprenyl diphosphate => 4-Hydroxy-3-polyprenylbenzoate. all-trans-Polyprenyl diphosphate + 4-Hydroxybenzoate <=> 4-Hydroxy-3-polyprenylbenzoate + Diphosphate (R05000, EC 2.5.1.39). Catalysed by 4-hydroxybenzoate polyprenyltransferase: Theos_1357.
  2-Methoxy-6-all-trans-polyprenyl-1,4-benzoquinol => 5-Methoxy-2-methyl-3-(all-trans-polyprenyl)benzene-1,4-diol. S-Adenosyl-L-methionine + 2-Methoxy-6-all-trans-polyprenyl-1,4-benzoquinol <=> S-Adenosyl-L-homocysteine + 5-Methoxy-2-methyl-3-(all-trans-polyprenyl)benzene-1,4-diol (R09737, EC 2.1.1.201). Catalysed by demethylmenaquinone methyltransferase / 2-methoxy-6-polyprenyl-1,4-benzoquinol methylase: Theos_1987.
  Demethylmenaquinol => Menaquinol. Demethylmenaquinol + S-Adenosyl-L-methionine <=> Menaquinol + S-Adenosyl-L-homocysteine (R09736, EC 2.1.1.163). Catalysed by demethylmenaquinone methyltransferase / 2-methoxy-6-polyprenyl-1,4-benzoquinol methylase: Theos_1987.
  4-Hydroxy-3-polyprenylbenzoate => 2-Polyprenylphenol. 2-Polyprenylphenol + CO2 <=> 4-Hydroxy-3-polyprenylbenzoate (R04985, EC 4.1.1.98). Catalysed by 4-hydroxy-3-polyprenylbenzoate decarboxylase: Theos_0425; flavin prenyltransferase: Theos_1943.
  2-Polyprenyl-6-methoxy-1,4-benzoquinone + S-Adenosyl-L-methionine <=> 2-Polyprenyl-3-methyl-6-methoxy-1,4-benzoquinone + S-Adenosyl-L-homocysteine (R08774). Catalysed by demethylmenaquinone methyltransferase / 2-methoxy-6-polyprenyl-1,4-benzoquinol methylase: Theos_1987.

This pathway is Ubiquinone and other terpenoid-quinone biosynthesis - Thermus oshimai.
KEGG pathway tos00130
Class: Metabolism > Metabolism of cofactors and vitamins

[Modules complete in this genome]
  Menaquinone biosynthesis, futalosine pathway (M00930)
